# Notch signaling pathway - Chelonia mydas (green sea turtle)
KEGG pathway cmy04330
Organism: Chelonia mydas (green sea turtle) (Eukaryotes > Animals > Reptiles > Testudines)
The steps and any description are KEGG's general ones. This genome's genes are matched to them by orthology.
Class: Environmental Information Processing > Signal transduction

Interactions and regulation (reference wiring, genes placed by orthology):
  LFNG/RFNG/MFNG activates and inhibits NOTCH1 group (NOTCH1, NOTCH2, NOTCH3, NOTCH4).
  NOTCH1 group activates DTX4 group (DTX4, DTX3L, DTX1, DTX2, DTX3).
  NOTCH1 group is linked to RBPJ/RBPJL via Notch intracellular domain.
  RBPJ/RBPJL induces expression of HES1/HES4, PTCRA, HEY1/HEY2/HEYL and NRARP.
  RBPJ/RBPJL binds SNW1.
  DLL4/DLL1/DLL3 activates NOTCH1 group.
  JAG1/JAG2 activates and inhibits NOTCH1 group.
  ADAM17 activates NOTCH1 group.
  NUMB/NUMBL inhibits NOTCH1 group.
  ITCH inhibits NOTCH1 group by ubiquitination.
  The complex of APH1A/APH1B/102930463 [APH1] + PSEN1/PSEN2 + PSENEN + NCSTN activates NOTCH1 group.
  The complex of CREBBP group (CREBBP, EP300, KAT2B, KAT2A) + MAML2/MAML3/MAML1 activates RBPJ/RBPJL.
  DVL3/DVL1 inhibits NOTCH1 group.
  SPEN inhibits RBPJ/RBPJL.
  The complex of HDAC2/HDAC1 + CTBP1/CTBP2/102942916 [CTBP] inhibits RBPJ/RBPJL.
  HES1/HES4 inhibits RBPJ/RBPJL.
  The complex of HDAC2/HDAC1 + TLE3 group (TLE3, TLE1, TLE4, TLE2, 102934223 [GRO]) inhibits RBPJ/RBPJL.
  The complex of HDAC2/HDAC1 + CIRSR + NCOR2 inhibits RBPJ/RBPJL.
  NRARP inhibits RBPJ/RBPJL.
  ATXN1L/ATXN1 inhibits RBPJ/RBPJL.

Genes:
  DVL3 (102935034): segment polarity protein dishevelled [K02353]
  DVL1 (102940481): segment polarity protein dishevelled [K02353]
  NOTCH1 (102932812): Notch 1 [K02599]
  CTBP1 (102932669): C-terminal-binding protein 1 isoform X1 [K04496; EC 1.1.1.428]
  CTBP2 (102934817): C-terminal-binding protein 2 isoform X1 [K04496; EC 1.1.1.428]
  102942916: C-terminal-binding protein 2 isoform X1 [K04496; EC 1.1.1.428]
  TLE3 (102930422): transducin-like enhancer protein 3 isoform X1 [K04497]
  102934223: transducin-like enhancer protein 1 isoform X1 [K04497]
  TLE1 (102939594): transducin-like enhancer protein 1 isoform X1 [K04497]
  TLE4 (102940682): transducin-like enhancer protein 4 isoform X7 [K04497]
  TLE2 (102945598): transducin-like enhancer protein 2 isoform X1 [K04497]
  CREBBP (102941740): CREB-binding protein isoform X1 [K04498; EC 2.3.1.48]
  EP300 (102943973): histone acetyltransferase p300 isoform X6 [K04498; EC 2.3.1.48]
  PSEN1 (102942887): presenilin-1 isoform X2 [K04505; EC 3.4.23.-]
  PSEN2 (102932404): presenilin-2 isoform X2 [K04522; EC 3.4.23.-]
  ITCH (102942150): E3 ubiquitin-protein ligase Itchy homolog isoform X2 [K05632; EC 2.3.2.26]
  LFNG (102931854): beta-1,3-N-acetylglucosaminyltransferase lunatic fringe [K05948; EC 2.4.1.222]
  RFNG (102932974): beta-1,3-N-acetylglucosaminyltransferase radical fringe [K05948; EC 2.4.1.222]
  MFNG (122461360): beta-1,3-N-acetylglucosaminyltransferase manic fringe [K05948; EC 2.4.1.222]
  DLL4 (102940211): delta [K06051]
  DLL1 (102940998): delta [K06051]
  DLL3 (102941591): delta [K06051]
  JAG1 (102944313): protein jagged-1 [K06052]
  RBPJ (102943331): recombining binding protein suppressor of hairless [K06053]
  RBPJL (102945485): recombining binding protein suppressor of hairless [K06053]
  HES1 (102940045): transcription factor HES-1 [K06054]
  HES4 (102942708): transcription factor HES-4 isoform X2 [K06054]
  PTCRA (102938535): pre T-cell antigen receptor alpha [K06056]
  NUMB (102943106): numb [K06057]
  NUMBL (119564358): numb [K06057]
  DTX4 (102930665): E3 ubiquitin-protein ligase DTX4 isoform X2 [K06058; EC 2.3.2.27]
  DTX3L (102931218): E3 ubiquitin-protein ligase DTX3L [K06058; EC 2.3.2.27]
  DTX1 (102939791): E3 ubiquitin-protein ligase DTX1 [K06058; EC 2.3.2.27]
  DTX2 (102944547): probable E3 ubiquitin-protein ligase DTX2 isoform X1 [K06058; EC 2.3.2.27]
  DTX3 (102947418): probable E3 ubiquitin-protein ligase DTX3 isoform X1 [K06058; EC 2.3.2.27]
  ADAM17 (102933390): disintegrin and metalloproteinase domain-containing protein 17 [K06059; EC 3.4.24.86]
  MAML2 (102941101): mastermind [K06061]
  MAML3 (102942753): mastermind [K06061]
  MAML1 (102943750): mastermind [K06061]
  KAT2B (102932561): histone acetyltransferase KAT2B isoform X8 [K06062; EC 2.3.1.48]
  KAT2A (102940936): histone acetyltransferase KAT2A isoform X1 [K06062; EC 2.3.1.48]
  SNW1 (102940032): SNW domain-containing protein 1 [K06063]
  NCOR2 (102929609): nuclear receptor corepressor 2 isoform X2 [K06065]
  CIRSR (102943854): CBF1 interacting corepressor [K06066]
  HDAC2 (102936348): histone deacetylase 2 [K06067; EC 3.5.1.98]
  HDAC1 (102938055): histone deacetylase 1 isoform X1 [K06067; EC 3.5.1.98]
  PSENEN (102931482): presenilin enhancer 2 [K06170]
  NCSTN (102943723): nicastrin [K06171]
  102930463: gamma-secretase subunit APH-1 [K06172]
  APH1A (102935336): gamma-secretase subunit APH-1 [K06172]
  APH1B (102939888): gamma-secretase subunit APH-1 [K06172]
  HEY1 (102934083): hairy and enhancer of split related with YRPW motif [K09091]
  HEY2 (102939423): hairy and enhancer of split related with YRPW motif [K09091]
  HEYL (102944016): hairy and enhancer of split related with YRPW motif [K09091]
  NOTCH2 (102939440): Notch 2 [K20994]
  NOTCH3 (102930289): Notch 3 [K20995]
  NOTCH4 (119565050): Notch 4 [K20996]
  JAG2 (102941660): jagged-2 [K21635]
  ATXN1L (102929326): ataxin-1 [K23616]
  ATXN1 (102948327): ataxin-1 [K23616]
  SPEN (102938075): msx2-interacting protein isoform X1 [K25100]
  NRARP (119563851): Notch-regulated ankyrin repeat-containing protein [K26480]
